Glycosylphosphatidylinositol (GPI)-anchor biosynthesis - Bombyx mori (domestic silkworm)
KEGG pathway bmor00563
Organism: Bombyx mori (domestic silkworm) (Eukaryotes > Animals > Insects > Lepidoptera)
The steps and any description are KEGG's general ones. This genome's genes are matched to them by orthology.
Class: Metabolism > Glycan biosynthesis and metabolism

[GPI-anchor remodeling (module M00983, complete in this genome)]
1. C22970 => C22971. C22970 + H2O <=> C22971 + Hexadecanoic acid (R13398, EC 3.-.-.-). Catalysed by GPI inositol-deacylase: PGAP1 (101737839).
2. C22971 => C22963. C22971 + H2O <=> C22963 + Ethanolamine phosphate (R13399, EC 3.1.-.-). Catalysed by ethanolamine phosphate phosphodiesterase: PGAP5 (101742462), Mppe (101740054).
3. C22963 => C22964. C22963 + H2O <=> C22964 + Unsaturated fatty acid (R13394, EC 3.1.1.-). Catalysed by post-GPI attachment to proteins factor 3: PGAP3 (101747060).
4. C22964 => C22965. C22964 + Stearoyl-CoA <=> C22965 + CoA (R13396, EC 2.3.1.-). Catalysed by post-GPI attachment to proteins factor 2: 101741111, 101745918.

[GPI-anchor biosynthesis, core oligosaccharide (module M00065, partly present)]
1. 1-Phosphatidyl-D-myo-inositol => (GlcNAc)1 (Ino-P)1. UDP-N-acetyl-D-glucosamine + 1-Phosphatidyl-D-myo-inositol <=> UDP + G00143 (R05916, EC 2.4.1.198). Catalysed by phosphatidylinositol N-acetylglucosaminyltransferase subunit A: PIG-A (101737110); phosphatidylinositol N-acetylglucosaminyltransferase subunit H: 101737895; phosphatidylinositol N-acetylglucosaminyltransferase subunit Q: PIG-Q (101746707).
2. (GlcNAc)1 (Ino-P)1 => (GlcN)1 (Ino-P)1. G00143 + H2O <=> G00144 + Acetate (R05917, EC 3.5.1.89). Catalysed by N-acetylglucosaminylphosphatidylinositol deacetylase: PIG-L (101746769).
3. (GlcN)1 (Ino-P)1 => (GlcN)1 (Ino(acyl)-P)1. G00144 + Palmitoyl-CoA <=> G00145 + CoA (R05918, EC 2.3.-.-). Catalysed by glucosaminylphosphatidylinositol acyltransferase: 105842722.
4. (GlcN)1 (Ino(acyl)-P)1 => (GlcN)1 (Ino(acyl)-P)1 (Man)1. Dolichyl phosphate D-mannose + G00145 <=> Dolichyl phosphate + G00146 (R05919, EC 2.4.1.-). Catalysed by GPI mannosyltransferase 1 subunit M: PIG-M (101737047); GPI mannosyltransferase 1 subunit X: PIG-X (101736799).
5. (GlcN)1 (Ino(acyl)-P)1 (Man)1 <=> (GlcN)1 (Ino(acyl)-P)1 (Man)2. G00146 + Dolichyl phosphate D-mannose <=> G13128 + Dolichyl phosphate (R12350, EC 2.4.1.-). Catalysed by GPI mannosyltransferase 2: PIG-V (101742553).
6. (GlcN)1 (Ino(acyl)-P)1 (Man)2 <=> (GlcN)1 (Ino(acyl)-P)1 (Man)2 (EtN)1 (P)1. G13128 + Phosphatidylethanolamine <=> G00148 + 1,2-Diacyl-sn-glycerol (R12351, EC 2.7.-.-). Catalysed by GPI ethanolamine phosphate transferase 1: PIG-N (101742026).
7. (GlcN)1 (Ino(acyl)-P)1 (Man)2 (EtN)1 (P)1 => (GlcN)1 (Ino(acyl)-P)1 (Man)3 (EtN)1 (P)1. Dolichyl phosphate D-mannose + G00148 <=> Dolichyl phosphate + G00149 (R05922, EC 2.4.1.-). Catalysed by GPI mannosyltransferase 3: PIG-B (101736651).
8. (GlcN)1 (Ino(acyl)-P)1 (Man)3 (EtN)1 (P)1 => (GlcN)1 (Ino(acyl)-P)1 (Man)3 (EtN)2 (P)2. Phosphatidylethanolamine + G00149 <=> 1,2-Diacyl-sn-glycerol + G13044 (R08107, EC 2.7.-.-). Catalysed by GPI ethanolamine phosphate transferase 2/3 subunit F: PIG-F (101738647); GPI ethanolamine phosphate transferase 3 subunit O: PIG-O (101735851).
9. (GlcN)1 (Ino(acyl)-P)1 (Man)3 (EtN)2 (P)2 => (GlcN)1 (Ino(acyl)-P)1 (Man)3 (EtN)3 (P)3. Phosphatidylethanolamine + G13044 <=> 1,2-Diacyl-sn-glycerol + G13152 (R12702, EC 2.7.-.-). Catalysed by GPI ethanolamine phosphate transferase 2/3 subunit F: PIG-F; ethanolamine phosphate transferase 2 subunit G: PIG-G (101736874).

[Further reactions]
  Dolichyl phosphate D-mannose + (GlcN)1 (Ino(acyl)-P)1 (Man)3 (EtN)1 (P)1 => (GlcN)1 (Ino(acyl)-P)1 (Man)4 (EtN)1 (P)1. Dolichyl phosphate D-mannose + G00149 <=> Dolichyl phosphate + G00140 (R07129, EC 2.4.1.-). Catalysed by GPI mannosyltransferase 4: PIG-Z (101745657).
  (GlcN)1 (Ino(acyl)-P)1 (Man)4 (EtN)1 (P)1 + Phosphatidylethanolamine => (GlcN)1 (Ino(acyl)-P)1 (Man)4 (EtN)2 (P)2. Phosphatidylethanolamine + G00140 <=> 1,2-Diacyl-sn-glycerol + G00141 (R05923, EC 2.7.-.-). Catalysed by GPI ethanolamine phosphate transferase 2/3 subunit F: PIG-F; GPI ethanolamine phosphate transferase 3 subunit O: PIG-O.
  (GlcN)1 (Ino(acyl)-P)1 (Man)4 (EtN)2 (P)2 + Phosphatidylethanolamine => (GlcN)1 (Ino(acyl)-P)1 (Man)4 (EtN)3 (P)3. Phosphatidylethanolamine + G00141 <=> 1,2-Diacyl-sn-glycerol + G00151 (R05924, EC 2.7.-.-). Catalysed by GPI ethanolamine phosphate transferase 2/3 subunit F: PIG-F; ethanolamine phosphate transferase 2 subunit G: PIG-G.
  C22972 => Hexadecanoic acid + C22966. C22972 + H2O <=> C22966 + Hexadecanoic acid (R12687, EC 3.-.-.-). Catalysed by GPI inositol-deacylase: PGAP1.

[Other genes on the map]
  GAA1 (101747211): glycosylphosphatidylinositol anchor attachment 1 protein [K05289]
  PIG-K (733045): phosphatidylinositol glycan precursor [K05290]
  PIG-S (101736721): GPI transamidase component PIG-S isoform X1 [K05291]
  PIG-T (101745780): GPI transamidase component PIG-T [K05292]
  PIG-U (101741445): phosphatidylinositol glycan anchor biosynthesis class U protein [K05293]

[Modules complete in this genome]
  GPI-anchor remodeling (M00983)
